L-histidine degradation into L-glutamate in Clostridium sulfidigenes

Class: Amino-acid degradation. Proteins placed by automatic annotation (unreviewed entries).

Sub-pathway: N-formimidoyl-L-glutamate from L-histidine
Step 1 of 3: histidine ammonia-lyase (EC 4.3.1.3). Genes: hutH (IO99_14385, A0A084J923)
  L-histidine = trans-urocanate + NH4(+) [RHEA:21232]
Step 2 of 3: urocanate hydratase (EC 4.2.1.49). Genes: IO99_05545 (A0A084JEM4)
  4-imidazolone-5-propanoate = trans-urocanate + H2O [RHEA:13101]
Step 3 of 3: imidazolonepropionase (EC 3.5.2.7). Genes: hutI (IO99_14395, A0A084J925)
  4-imidazolone-5-propanoate + H2O = N-formimidoyl-L-glutamate [RHEA:23660]

Sub-pathway: L-glutamate from N-formimidoyl-L-glutamate (hydrolase route)
Step 1 of 1: formimidoylglutamase (EC 3.5.3.8). Genes: hutG (IO99_09205, A0A084JC57)
  N-formimidoyl-L-glutamate + H2O = formamide + L-glutamate [RHEA:22492]

Not placed at a step:
Other members. Genes: IO99_14390 (A0A084J924)
